One subsystem of Gut microbiome atlas model msp_0508, a genome-scale metabolic model of unclassified Bacteroidales (metagenomic species pangenome msp_0508): 7 reactions.
The model file names no subsystems; reactions are grouped by the subsystem or pathway that their identifiers have in BiGG, VMH, KEGG or MetaCyc, so a group may be only a fragment of its pathway.

1. 2,5-Diamino-6-hydroxy-4-(5-phosphoribosylamino)-pyrimidine, EC 3.5.4.26
   H2O + H+ + 2,5-Diamino-6-(5'-phosphoribosylamino)-4-pyrimidineone -> NH3 + 5-Amino-6--5-phosphoribosylaminouracil  (cytosol)

2. 5-amino-6-(5-phosphoribitylamino)uracil:NADP+ 1'-oxidoreductase, EC 1.1.1.193
   NADPH + H+ + 5-Amino-6--5-phosphoribosylaminouracil -> NADP + 5-Amino-6--5-phosphoribitylaminouracil  (cytosol)

3. pyrimidine phosphatase, EC 3.1.3.-
   H2O + 5-Amino-6--5-phosphoribitylaminouracil -> Phosphate + H+ + 4--1-D-Ribitylamino-5-aminouracil  (cytosol)

4. 6,7-Dimethyl-8-(1-D-ribityl)lumazine:6,7-dimethyl-8-(1-D-ribityl), EC 2.5.1.9
   4--1-D-Ribitylamino-5-aminouracil + 3-4-dihydroxy-2-butanone4-phosphate <-> 2 H2O + Phosphate + H+ + 6-7-Dimethyl-8--1-D-ribityllumazine  (cytosol)

5. ATP:FMN adenylyltransferase, EC 2.7.7.2
   ATP + FMN -> PPi + FAD  (cytosol)

6. Riboflavin-5-phosphate phosphohydrolase (acid optimum), EC 3.1.3.2
   H2O + FMN -> Phosphate + H+ + Riboflavin  (cytosol)

7. ATP:riboflavin 5'-phosphotransferase, EC 2.7.1.26
   ATP + Riboflavin -> ADP + FMN  (cytosol)

Subsystem: Riboflavin metabolism